LPS O-antigen biosynthesis in Pseudomonas eucalypticola

Class: Bacterial outer membrane biogenesis. Proteins placed by automatic annotation (unreviewed entries).

Member: dTDP-4-dehydrorhamnose reductase (EC 1.1.1.133). Genes: rfbD (HWQ56_01715, A0A7D5D479), HWQ56_25730 (A0A7D5I0F6)
  dTDP-beta-L-rhamnose + NADP(+) = dTDP-4-dehydro-beta-L-rhamnose + NADPH + H(+) [RHEA:21796]
